One subsystem of Gemmobacter-aquarius (paromita98/RECONSTRUCTION-OF-GENOME-SCALE-METABOLIC-MODEL), a genome-scale metabolic model of Paragemmobacter aquarius: 22 reactions and 2 genes.

1. Ethanol:NAD+ oxidoreductase, EC 1.1.1.1
   NAD + Ethanol <=> H+ + NADH + Acetaldehyde  (cytosol)

2. acetaldehyde:NAD+ oxidoreductase (CoA-acetylating), EC 1.2.1.10
   NAD + CoA + Acetaldehyde <=> H+ + NADH + Acetyl-CoA  (cytosol)

3. pyruvate ferredoxin oxidoreductase, EC 1.2.7.1, 1.2.7.2
   H+ + CO2 + Acetyl-CoA + 2 Reducedferredoxin <=> Pyruvate + CoA + 2 Oxidizedferredoxin  (cytosol)

4. PDH2, EC 1.2.7.1, 1.2.7.2
   2 H+ + Pyruvate + CoA + FMN => CO2 + Acetyl-CoA + FMNH2  (cytosol)

5. 2-oxobutanoate:ferredoxin 2-oxidoreductase (CoA-propionylating), EC 1.2.7.1, 1.2.7.2
   CoA + 2-Oxobutyrate + 2 Oxidizedferredoxin => H+ + CO2 + Propionyl-CoA + 2 Reducedferredoxin  (cytosol)

6. Glycerol:NAD+ oxidoreductase, EC 1.1.1.21, 1.1.1.139
   NAD + Glycerol <=> H+ + NADH + D-Glyceraldehyde  (cytosol)
   Genes: NZ_CP028918_1_2975306_2974503

7. butanal:NAD+ oxidoreductase (CoA-acylating), EC 1.2.1.10
   NAD + CoA + Butanal <=> H+ + NADH + Butyryl-CoA  (cytosol)

8. Retinol:NAD+ oxidoreductase, EC 1.1.1.105
   NAD + Retinol <=> H+ + NADH + Retinal  (cytosol)
   Genes: NZ_CP028918_1_379807_379010

9. Propane-1,3-diol:NAD+ 1-oxidoreductase, EC 1.1.1.1
   H+ + NADH + Propanal <=> NAD + Optal  (cytosol)

10. Phenylethylalcohol:NAD+ oxidoreductase, EC 1.1.1.1
   NAD + 2-phenylethanol <=> H+ + NADH + alpha-Tolualdehyde  (cytosol)

11. 4-Hydroxyphenylethanol:NAD+ oxidoreductase, EC 1.1.1.1
   NAD + Tyrosol <=> H+ + NADH + 4-Hydroxyphenylacetaldehyde  (cytosol)

12. rxn03282, EC 1.1.1.1
   NAD + 5beta-Cholestane-3alpha,7alpha,26-triol <=> H+ + NADH + 3alpha,7alpha-Dihydroxy-5beta-cholestan-26-al  (cytosol)

13. 3,4-Dihydroxyphenylethyleneglycol:NAD+ oxidoreductase, EC 1.1.1.1
   NAD + 3,4-Dihydroxyphenylethyleneglycol <=> H+ + NADH + 3,4-Dihydroxymandelaldehyde  (cytosol)

14. 3-Methylbutanol:NAD(P) oxidoreductase, EC 1.1.1.1
   NAD + Isoamyl alcohol <=> H+ + NADH + 3-Methylbutanal  (cytosol)

15. 1-hydroxymethylnaphthalene:NAD+ oxidoreductase, EC 1.1.1.1
   NAD + 1-Naphthalenemethanol <=> H+ + NADH + 1-Naphthaldehyde  (cytosol)

16. (2-naphthyl)methanol:NAD+ oxidoreductase, EC 1.1.1.1
   NAD + (2-Naphthyl)methanol <=> H+ + NADH + 2-Naphthaldehyde  (cytosol)

17. Trichloroethanol:NAD+ oxidoreductase, EC 1.1.1.1
   H+ + NADH + Chloral hydrate => H2O + NAD + Trichloroethanol  (cytosol)

18. alcophosphamide:NAD+ oxidoreductase, EC 1.1.1.1
   H+ + NADH + Aldophosphamide <=> NAD + Alcophosphamide  (cytosol)

19. 2-phenyl-1,3-propanediol monocarbamate:NAD+ oxidoreductase, EC 1.1.1.1
   NAD + 2-Phenyl-1,3-propanediol monocarbamate <=> H+ + NADH + 3-Carbamoyl-2-phenylpropionaldehyde  (cytosol)

20. 4-hydroxy-5-phenyltetrahydro-1,3-oxazin-2-one:NAD+ oxidoreductase, EC 1.1.1.1
   NAD + 4-Hydroxy-5-phenyltetrahydro-1,3-oxazin-2-one <=> H+ + NADH + 5-Phenyl-1,3-oxazinane-2,4-dione  (cytosol)

21. trans-3-Chloro-2-propene-1-ol:NAD+ oxidoreductase, EC 1.1.1.1
   NAD + trans-3-Chloro-2-propene-1-ol <=> H+ + NADH + 3-Chloroallyl aldehyde  (cytosol)

22. cis-3-Chloro-2-propene-1-ol:NAD+ oxidoreductase, EC 1.1.1.1
   NAD + cis-3-Chloro-2-propene-1-ol <=> H+ + NADH + cis-3-Chloroallyl aldehyde  (cytosol)

Subsystem: pyruvate fermentation to ethanol III